A KEGG organism pathway
Organism: Gordonia terrae (Prokaryotes > Bacteria > Actinomycetota > Gordonia)
The steps and any description are KEGG's general ones. This genome's genes are matched to them by orthology.

Reaction sequence 1
(1) Decaprenol phosphate + UDP-N-acetyl-D-glucosamine => GlcNAc-pyrophosphoryldecaprenol. UDP-N-acetyl-D-glucosamine + Decaprenol phosphate <=> UMP + GlcNAc-pyrophosphoryldecaprenol (R12075, EC 2.7.8.35). Catalysed by UDP-GlcNAc:undecaprenyl-phosphate/decaprenyl-phosphate GlcNAc-1-phosphate transferase: BCM27_09985.
(2) GlcNAc-pyrophosphoryldecaprenol + dTDP-L-rhamnose => Rhamnosyl-N-acetyl-glucosaminyl-decaprenyl diphosphate. dTDP-L-rhamnose + GlcNAc-pyrophosphoryldecaprenol <=> dTDP + Rhamnosyl-N-acetyl-glucosaminyl-decaprenyl diphosphate (R12077, EC 2.4.1.289). Catalysed by N-acetylglucosaminyl-diphospho-decaprenol L-rhamnosyltransferase: BCM27_09665.
(3) Rhamnosyl-N-acetyl-glucosaminyl-decaprenyl diphosphate + UDP-alpha-D-galactofuranose => Glycolipid 3. UDP-alpha-D-galactofuranose + Rhamnosyl-N-acetyl-glucosaminyl-decaprenyl diphosphate <=> UDP + Glycolipid 3 (R12078, EC 2.4.1.287). Catalysed by rhamnopyranosyl-N-acetylglucosaminyl-diphospho-decaprenol beta-1,3/1,4-galactofuranosyltransferase: BCM27_01820.
(4) Glycolipid 3 => Glycolipid 4. UDP-alpha-D-galactofuranose + Glycolipid 3 <=> UDP + Glycolipid 4 (R12079, EC 2.4.1.287). Catalysed by rhamnopyranosyl-N-acetylglucosaminyl-diphospho-decaprenol beta-1,3/1,4-galactofuranosyltransferase: BCM27_01820.
(5) Glycolipid 4 => Glycolipid 5. UDP-alpha-D-galactofuranose + Glycolipid 4 <=> UDP + Glycolipid 5 (R12080, EC 2.4.1.288). Catalysed by galactofuranosylgalactofuranosylrhamnosyl-N-acetylglucosaminyl-diphospho-decaprenol beta-1,5/1,6-galactofuranosyltransferase: BCM27_01520.

Further reactions
  AGP + Trehalose monomycolate => mAGP. Trehalose monomycolate + AGP <=> alpha,alpha-Trehalose + mAGP (R13278, EC 2.3.1.-). Catalysed by diacylglycerol O-acyltransferase / trehalose O-mycolyltransferase / mycolyltransferase Ag85: BCM27_01540, BCM27_01545, BCM27_01910, BCM27_03210, BCM27_03635, BCM27_04320, BCM27_05385, BCM27_07545, BCM27_08390, BCM27_19325, BCM27_19660, BCM27_21455, BCM27_23745.

Other genes on the map
  BCM27_01665: arabinofuranosyltransferase [K13686; EC 2.4.2.46]
  BCM27_01535: hypothetical protein [K13687; EC 2.4.2.-]
  BCM27_11685: hypothetical protein [K16647; EC 2.4.2.47]
  BCM27_01585: cell shape-determining protein MreD [K11385; EC 2.4.2.-]
  BCM27_01605: cell shape-determining protein MreD [K11385; EC 2.4.2.-]
  BCM27_01600: cell shape-determining protein MreC [K11386; EC 2.4.2.-]
  BCM27_09655: transcriptional regulator [K27775]

This pathway is Arabinogalactan biosynthesis - Mycobacterium - Gordonia terrae.
KEGG pathway gta00572
Class: Metabolism > Glycan biosynthesis and metabolism

Just like lipoarabinomannan (map00571), arabinogalactan (AG) is a major heteropolysaccharide found on the mycobacterium cell wall. AG consists of a linear galactan chain of galactofuranosyl (Galf) residues covalently connected to peptidoglycan (PG), with branches of three similar arabinan chains comprising arabinofuranosyl (Araf) residues. The non-reducing ends of arabinans are often covalently attached to the long fatty acids of mycolic acids. Thus, the covalently linked network of PG and mycolylated AG, termed the mycolyl-arabinogalactan-peptidoglycan (mAGP) complex, forms an exceptionally robust cell wall and provides a permeability barrier to antibiotics.

Modules complete in this genome
  Galactofuranan biosynthesis, decaprenyl phosphate + UDP-GlcNAc (+ dTDP-Rha/UDP-Galf) => GL-5 (M00888)
